One subsystem of EMBL GEMs Edaphobacter aggregans DSM 19364, a genome-scale metabolic model of Edaphobacter aggregans DSM 19364: 3 reactions and 3 genes.
The model file names no subsystems; reactions are grouped by the subsystem or pathway that their identifiers have in BiGG, VMH, KEGG or MetaCyc, so a group may be only a fragment of its pathway.

1. Acyl-CoA dehydrogenase (butanoyl-CoA), EC 1.3.99.2
   Crotonoyl-CoA + H+ + NADH -> Butanoyl-CoA + NAD+  (cytosol)
   Genes: WP_035348487.1 or WP_035350593.1

2. Acyl-CoA dehydrogenase (hexanoyl-CoA), EC 1.3.1.44
   H+ + Trans-Hex-2-enoyl-CoA + NADH -> Hexanoyl-CoA (n-C6:0CoA) + NAD+  (cytosol)
   Genes: WP_035350593.1

3. Fatty acid  CoA ligase  tetradecanoate
   ATP + CoA + Tetradecanoate (n-C14:0) -> AMP + Diphosphate + Tetradecanoyl-CoA (n-C14:0CoA)  (cytosol)
   Genes: WP_051979045.1

Subsystem: Fatty Acid Degradation